Organism: Marchantia polymorpha
Source: MapMan bin assignment (PLAZA 5.0)

Component PnsB1/NDF1 (1):
Mapoly0114s0017

Component PnsB4/NDF6 (1):
Mapoly0149s0008

Component PnsB5/NDH18 (1):
Mapoly0063s0063

MapMan bin: Photosynthesis > photophosphorylation > chlororespiration > NADH dehydrogenase-like (NDH) complex > subcomplex B
Identifier: 1.1.8.1.3
Parent bin: Photosynthesis > photophosphorylation > chlororespiration > NADH dehydrogenase-like (NDH) complex
Child terms with annotated genes: Photosynthesis > photophosphorylation > chlororespiration > NADH dehydrogenase-like (NDH) complex > subcomplex B > component PnsB1/NDF1 (1); Photosynthesis > photophosphorylation > chlororespiration > NADH dehydrogenase-like (NDH) complex > subcomplex B > component PnsB4/NDF6 (1); Photosynthesis > photophosphorylation > chlororespiration > NADH dehydrogenase-like (NDH) complex > subcomplex B > component PnsB5/NDH18 (1)
